Organism: Medicago truncatula
Source: MapMan bin assignment (PLAZA 5.0)

Genes assigned to this bin (1):
- Medtr4g102750

MapMan bin: Lipid metabolism > glycerolipid biosynthesis > phosphatidylcholine > acyl-CoA:lysophosphatidylcholine acyltransferase
Identifier: 5.2.5.6
Parent bin: Lipid metabolism > glycerolipid biosynthesis > phosphatidylcholine
